Lysine biosynthesis - Bartonella taylorii
KEGG pathway btay00300
Organism: Bartonella taylorii (Prokaryotes > Bacteria > Alphaproteobacteria > Bartonella)
The steps and any description are KEGG's general ones. This genome's genes are matched to them by orthology.
Class: Metabolism > Amino acid metabolism

Lysine biosynthesis, succinyl-DAP pathway, aspartate => lysine (module M00016, complete in this genome)
1. L-Aspartate => 4-Phospho-L-aspartate. ATP + L-Aspartate <=> ADP + 4-Phospho-L-aspartate (R00480, EC 2.7.2.4). Catalysed by aspartate kinase: LAJ60_07900.
2. 4-Phospho-L-aspartate => L-Aspartate 4-semialdehyde. L-Aspartate 4-semialdehyde + Orthophosphate + NADP+ <=> 4-Phospho-L-aspartate + NADPH + H+ (R02291, EC 1.2.1.11). Catalysed by aspartate-semialdehyde dehydrogenase: LAJ60_03575.
3. L-Aspartate 4-semialdehyde => (2S,4S)-4-Hydroxy-2,3,4,5-tetrahydrodipicolinate. L-Aspartate 4-semialdehyde + Pyruvate <=> (2S,4S)-4-Hydroxy-2,3,4,5-tetrahydrodipicolinate + H2O (R10147, EC 4.3.3.7). Catalysed by 4-hydroxy-tetrahydrodipicolinate synthase: dapA (LAJ60_00125).
4. (2S,4S)-4-Hydroxy-2,3,4,5-tetrahydrodipicolinate => 2,3,4,5-Tetrahydrodipicolinate. 2,3,4,5-Tetrahydrodipicolinate + NAD+ + H2O <=> (2S,4S)-4-Hydroxy-2,3,4,5-tetrahydrodipicolinate + NADH + H+ (R04198, EC 1.17.1.8). Catalysed by 4-hydroxy-tetrahydrodipicolinate reductase: dapB (LAJ60_04420). Alternatively: 2,3,4,5-Tetrahydrodipicolinate + NADP+ + H2O <=> (2S,4S)-4-Hydroxy-2,3,4,5-tetrahydrodipicolinate + NADPH + H+ (R04199, EC 1.17.1.8). Catalysed by 4-hydroxy-tetrahydrodipicolinate reductase: dapB.
5. 2,3,4,5-Tetrahydrodipicolinate => N-Succinyl-2-L-amino-6-oxoheptanedioate. Succinyl-CoA + 2,3,4,5-Tetrahydrodipicolinate + H2O <=> CoA + N-Succinyl-2-L-amino-6-oxoheptanedioate (R04365, EC 2.3.1.117). Catalysed by 2,3,4,5-tetrahydropyridine-2,6-dicarboxylate N-succinyltransferase: dapD (LAJ60_06540).
6. N-Succinyl-2-L-amino-6-oxoheptanedioate <=> N-Succinyl-LL-2,6-diaminoheptanedioate. N-Succinyl-LL-2,6-diaminoheptanedioate + 2-Oxoglutarate <=> N-Succinyl-2-L-amino-6-oxoheptanedioate + L-Glutamate (R04475, EC 2.6.1.17). Catalysed by acetylornithine/N-succinyldiaminopimelate aminotransferase: LAJ60_06715.
7. N-Succinyl-LL-2,6-diaminoheptanedioate => LL-2,6-Diaminoheptanedioate. N-Succinyl-LL-2,6-diaminoheptanedioate + H2O <=> Succinate + LL-2,6-Diaminoheptanedioate (R02734, EC 3.5.1.18). Catalysed by succinyl-diaminopimelate desuccinylase: dapE (LAJ60_06450).
8. LL-2,6-Diaminoheptanedioate <=> meso-2,6-Diaminoheptanedioate (R02735, EC 5.1.1.7). Catalysed by diaminopimelate epimerase: dapF (LAJ60_06165).
9. meso-2,6-Diaminoheptanedioate => L-Lysine. meso-2,6-Diaminoheptanedioate <=> L-Lysine + CO2 (R00451, EC 4.1.1.20). Catalysed by diaminopimelate decarboxylase: lysA (LAJ60_05955).

Further reactions
- meso-2,6-Diaminoheptanedioate => UDP-N-acetylmuramoyl-L-alanyl-gamma-D-glutamyl-meso-2,6-diaminopimelate. ATP + UDP-N-acetylmuramoyl-L-alanyl-D-glutamate + meso-2,6-Diaminoheptanedioate <=> ADP + Orthophosphate + UDP-N-acetylmuramoyl-L-alanyl-gamma-D-glutamyl-meso-2,6-diaminopimelate (R02788, EC 6.3.2.13). Catalysed by UDP-N-acetylmuramoyl-L-alanyl-D-glutamate--2,6-diaminopimelate ligase: LAJ60_03025.
- UDP-N-acetylmuramoyl-L-alanyl-gamma-D-glutamyl-meso-2,6-diaminopimelate => UDP-N-acetylmuramoyl-L-alanyl-D-glutamyl-6-carboxy-L-lysyl-D-alanyl-D-alanine. ATP + UDP-N-acetylmuramoyl-L-alanyl-gamma-D-glutamyl-meso-2,6-diaminopimelate + D-Alanyl-D-alanine <=> ADP + Orthophosphate + UDP-N-acetylmuramoyl-L-alanyl-D-glutamyl-6-carboxy-L-lysyl-D-alanyl-D-alanine (R04617, EC 6.3.2.10). Catalysed by UDP-N-acetylmuramoyl-tripeptide--D-alanyl-D-alanine ligase: LAJ60_03020.
- L-Homoserine <=> L-Aspartate 4-semialdehyde. L-Homoserine + NAD+ <=> L-Aspartate 4-semialdehyde + NADH + H+ (R01773, EC 1.1.1.3). Catalysed by homoserine dehydrogenase: LAJ60_02015.
- L-Homoserine <=> L-Aspartate 4-semialdehyde. L-Homoserine + NADP+ <=> L-Aspartate 4-semialdehyde + NADPH + H+ (R01775, EC 1.1.1.3). Catalysed by homoserine dehydrogenase: LAJ60_02015.

Modules complete in this genome
- Lysine biosynthesis, succinyl-DAP pathway, aspartate => lysine (M00016)
